Organism: Metallosphaera sedula. Proteins placed by automatic annotation (unreviewed entries).

Sub-pathway: D-ribose 5-phosphate from beta-D-ribopyranose
Step 2 of 2: ribokinase (EC 2.7.1.15). Genes: rbsK (DFR88_05695, A0A4D8RWC3)
  D-ribose + ATP = D-ribose 5-phosphate + ADP + H(+) [RHEA:13697]

Pathway: D-ribose degradation (carbohydrate metabolism) in Metallosphaera sedula.
